A6H9D6
Organism: Rattus norvegicus (translated from human by orthology)
Identifier: A6H9D6

Regulation collected from pathway and interaction resources:
- A0A0G2JSI8 regulates transcription of A6H9D6 [HTRIdb; PMID 20610535]
- E2f4 regulates transcription of A6H9D6 [HTRIdb; PMID 17531812]
- Foxp3 regulates transcription of A6H9D6 [HTRIdb; PMID 20554955]